L-glutamate biosynthesis via GLT pathway in Drosophila simulans

Class: Amino-acid biosynthesis. Proteins placed by automatic annotation (unreviewed entries).

Sub-pathway: L-glutamate from 2-oxoglutarate and L-glutamine (NAD(+) route)
Step 1 of 1: glutamate synthase (NADH) (EC 1.4.1.14). Genes: Dsim\GD12441 (Dsim_GD12441, B4QMY8)
  2 L-glutamate + NAD(+) = L-glutamine + 2-oxoglutarate + NADH + H(+) [RHEA:13753]
